Protein export - Psychrobacillus glaciei
KEGG pathway psyo03060
Organism: Psychrobacillus glaciei (Prokaryotes > Bacteria > Bacilli > Psychrobacillus)
The steps and any description are KEGG's general ones. This genome's genes are matched to them by orthology.
Class: Genetic Information Processing > Folding, sorting and degradation

Genes
* PB01_19760: preprotein translocase subunit SecY [K03076]
* PB01_19940: preprotein translocase subunit SecE [K03073]
* PB01_14535: preprotein translocase subunit SecG [K03075]
* PB01_12255: protein translocase subunit SecDF [K12257]
* yajC (PB01_12275): preprotein translocase subunit YajC [K03210]
* yidC (PB01_18005): membrane protein insertase YidC [K03217]
* yidC (PB01_20825): membrane protein insertase YidC [K03217]
* secA (PB01_04585): preprotein translocase subunit SecA [K03070; EC 7.4.2.8]
* secA (PB01_04900): preprotein translocase subunit SecA [K03070; EC 7.4.2.8]
* PB01_06525: signal recognition particle protein [K03106; EC 3.6.5.4]
* ffs (PB01_00115): signal recognition particle sRNA large type [K01983]
* PB01_06515: signal recognition particle-docking protein FtsY [K03110]
* tatA (PB01_18700): twin-arginine translocase TatA/TatE family subunit [K03116]
* tatA (PB01_20440): twin-arginine translocase TatA/TatE family subunit [K03116]
* tatA (PB01_06040): twin-arginine translocase TatA/TatE family subunit [K03116]
* tatC (PB01_20435): twin-arginine translocase subunit TatC [K03118]
* tatC (PB01_06045): twin-arginine translocase subunit TatC [K03118]
* lepB (PB01_06555): signal peptidase I [K03100; EC 3.4.21.89]
* lepB (PB01_10620): signal peptidase I [K03100; EC 3.4.21.89]
* lepB (PB01_09455): signal peptidase I [K03100; EC 3.4.21.89]
* PB01_05910: lipoprotein signal peptidase [K03101; EC 3.4.23.36]
* PB01_03725: signal peptidase I [K13280; EC 3.4.21.89]
